Minicystis-rosea (paromita98/RECONSTRUCTION-OF-GENOME-SCALE-METABOLIC-MODEL): cutin biosynthesis
Organism: Minicystis rosea
47 reactions and 2 genes.

- ATP + CoA + Butyrate -> H+ + AMP + PPi + Butyryl-CoA in the cytosol. Butanoate:CoA ligase (AMP-forming) (EC 6.2.1.3), encoded by NZ_CP016211_1_3178765_3177107 or NZ_CP016211_1_8035428_8036978. KEGG R01176; MetaNetX MNXR106852.
- ATP + CoA + fa1 -> AMP + PPi + fa1coa in the cytosol. FACOAL140(ISO) (EC 6.2.1.3), encoded by NZ_CP016211_1_3178765_3177107 or NZ_CP016211_1_8035428_8036978.
- ATP + CoA + fa4 -> AMP + PPi + fa4coa in the cytosol. FACOAL150(anteiso) (EC 6.2.1.3), encoded by NZ_CP016211_1_3178765_3177107 or NZ_CP016211_1_8035428_8036978.
- ATP + CoA + fa3 -> AMP + PPi + fa3coa in the cytosol. FACOAL150(ISO) (EC 6.2.1.3), encoded by NZ_CP016211_1_3178765_3177107 or NZ_CP016211_1_8035428_8036978.
- ATP + CoA + fa6 -> AMP + PPi + fa6coa in the cytosol. FACOAL160(ISO) (EC 6.2.1.3), encoded by NZ_CP016211_1_3178765_3177107 or NZ_CP016211_1_8035428_8036978.
- ATP + CoA + fa12 -> AMP + PPi + fa12coa in the cytosol. FACOAL170(anteiso) (EC 6.2.1.3), encoded by NZ_CP016211_1_3178765_3177107 or NZ_CP016211_1_8035428_8036978.
- ATP + CoA + fa11 -> AMP + PPi + fa11coa in the cytosol. FACOAL170(ISO) (EC 6.2.1.3), encoded by NZ_CP016211_1_3178765_3177107 or NZ_CP016211_1_8035428_8036978.
- ATP [cytosol] + CoA [cytosol] + H+ [extracellular space] + Decanoate [extracellular space] -> 2 H+ [cytosol] + AMP [cytosol] + PPi [cytosol] + Decanoyl-CoA [cytosol]. fatty-acid-CoA ligase (decanoate transport via vectoral Co-A coupling) (EC 6.2.1.3), encoded by NZ_CP016211_1_3178765_3177107 or NZ_CP016211_1_8035428_8036978.
- H2O + Decanoyl-CoA -> H+ + CoA + Decanoate in the cytosol. decanoyl-CoA hydrolase (EC 3.1.2.2), no gene assigned. MetaNetX MNXR122908.
- ATP + CoA + Decanoate -> H+ + AMP + PPi + Decanoyl-CoA in the cytosol. fatty-acid--CoA ligase (decanoate), peroxisomal (EC 6.2.1.3), encoded by NZ_CP016211_1_3178765_3177107 or NZ_CP016211_1_8035428_8036978. MetaNetX MNXR118203.
- ATP [cytosol] + CoA [cytosol] + H+ [extracellular space] + ddca [extracellular space] -> 2 H+ [cytosol] + AMP [cytosol] + PPi [cytosol] + Lauroyl-CoA [cytosol]. fatty-acid-CoA ligase (dodecanoate transport via vectoral Co-A coupling) (EC 6.2.1.3), encoded by NZ_CP016211_1_3178765_3177107 or NZ_CP016211_1_8035428_8036978.
- H2O + Lauroyl-CoA -> H+ + CoA + ddca in the cytosol. lauroyl-CoA hydrolase (EC 3.1.2.2), no gene assigned. MetaNetX MNXR122907.
- ATP + CoA + ddca -> H+ + AMP + PPi + Lauroyl-CoA in the cytosol. acyl-coenzyme A ligase (EC 6.2.1.3), encoded by NZ_CP016211_1_3178765_3177107 or NZ_CP016211_1_8035428_8036978. MetaNetX MNXR120051.
- ATP [cytosol] + CoA [cytosol] + H+ [extracellular space] + Myristic acid [extracellular space] -> 2 H+ [cytosol] + AMP [cytosol] + PPi [cytosol] + Myristoyl-CoA [cytosol]. fatty-acid-CoA ligase (tetradecanoate transport via vectoral Co-A coupling) (EC 6.2.1.3), encoded by NZ_CP016211_1_3178765_3177107 or NZ_CP016211_1_8035428_8036978.
- H2O + Myristoyl-CoA -> H+ + CoA + Myristic acid in the cytosol. myristoyl-CoA hydrolase (EC 3.1.2.2), no gene assigned. MetaNetX MNXR122906.
- ATP + CoA + Myristic acid -> H+ + AMP + PPi + Myristoyl-CoA in the cytosol. acyl-coenzyme A ligase (EC 6.2.1.3), encoded by NZ_CP016211_1_3178765_3177107 or NZ_CP016211_1_8035428_8036978.
- ATP [cytosol] + CoA [cytosol] + H+ [extracellular space] + tetradecenoate [extracellular space] -> H+ [cytosol] + AMP [cytosol] + PPi [cytosol] + Tetradecenoyl-CoA [cytosol]. fatty-acid-CoA ligase (tetradecenoate transport via vectoral Co-A coupling) (EC 6.2.1.3), encoded by NZ_CP016211_1_3178765_3177107 or NZ_CP016211_1_8035428_8036978.
- ATP [cytosol] + CoA [cytosol] + H+ [extracellular space] + Palmitate [extracellular space] -> 2 H+ [cytosol] + AMP [cytosol] + PPi [cytosol] + Palmitoyl-CoA [cytosol]. fatty-acid-CoA ligase (hexadecanoate transport via vectoral Co-A coupling) (EC 6.2.1.3), encoded by NZ_CP016211_1_3178765_3177107 or NZ_CP016211_1_8035428_8036978.
- H2O + Palmitoyl-CoA -> H+ + CoA + Palmitate in the cytosol. Palmitoyl-CoA hydrolase (EC 3.1.2.2), no gene assigned. KEGG R01274; MetaNetX MNXR99131.
- ATP + CoA + Palmitate -> H+ + AMP + PPi + Palmitoyl-CoA in the cytosol. Palmitate:CoA ligase (AMP-forming) (EC 6.2.1.3), encoded by NZ_CP016211_1_3178765_3177107 or NZ_CP016211_1_8035428_8036978. KEGG R01280; MetaNetX MNXR99153.
- ATP [cytosol] + CoA [cytosol] + H+ [extracellular space] + hexadecenoate [extracellular space] -> H+ [cytosol] + AMP [cytosol] + PPi [cytosol] + Hexadecenoyl-CoA [cytosol]. fatty-acid-CoA ligase (hexadecenoate transport via vectoral Co-A coupling) (EC 6.2.1.3), encoded by NZ_CP016211_1_3178765_3177107 or NZ_CP016211_1_8035428_8036978.
- ATP [cytosol] + CoA [cytosol] + H+ [extracellular space] + ocdca [extracellular space] -> 2 H+ [cytosol] + AMP [cytosol] + PPi [cytosol] + strcoa [cytosol]. fatty-acid-CoA ligase (octadecanoate transport via vectoral Co-A coupling) (EC 6.2.1.3), encoded by NZ_CP016211_1_3178765_3177107 or NZ_CP016211_1_8035428_8036978.
- H2O + strcoa -> H+ + CoA + ocdca in the cytosol. Stearoyl-CoA hydrolase (EC 3.1.2.2), no gene assigned. KEGG R08174; MetaNetX MNXR99133.
- ATP + CoA + ocdca -> H+ + AMP + PPi + strcoa in the cytosol. acyl-coenzyme A ligase (EC 6.2.1.3), encoded by NZ_CP016211_1_3178765_3177107 or NZ_CP016211_1_8035428_8036978. MetaNetX MNXR99164.
- ATP [cytosol] + CoA [cytosol] + H+ [extracellular space] + octadecenoate [extracellular space] -> H+ [cytosol] + AMP [cytosol] + PPi [cytosol] + Octadecenoyl-CoA [cytosol]. fatty-acid-CoA ligase (octadecenoate transport via vectoral Co-A coupling) (EC 6.2.1.3), encoded by NZ_CP016211_1_3178765_3177107 or NZ_CP016211_1_8035428_8036978.
- ATP [cytosol] + CoA [cytosol] + H+ [extracellular space] + Hexanoate [extracellular space] -> 2 H+ [cytosol] + AMP [cytosol] + PPi [cytosol] + Hexanoyl-CoA [cytosol]. fatty-acid-CoA ligase (hexanoate transport via vectoral Co-A coupling) (EC 6.2.1.3), encoded by NZ_CP016211_1_3178765_3177107 or NZ_CP016211_1_8035428_8036978.
- ATP [cytosol] + CoA [cytosol] + H+ [extracellular space] + octanoate [extracellular space] -> 2 H+ [cytosol] + AMP [cytosol] + PPi [cytosol] + Octanoyl-CoA [cytosol]. fatty-acid-CoA ligase (octanoate transport via vectoral Co-A coupling) (EC 6.2.1.3), encoded by NZ_CP016211_1_3178765_3177107 or NZ_CP016211_1_8035428_8036978.
- ATP + CoA + octanoate -> H+ + AMP + PPi + Octanoyl-CoA in the cytosol. octanoyl-CoA ligase (EC 6.2.1.3), encoded by NZ_CP016211_1_3178765_3177107 or NZ_CP016211_1_8035428_8036978. MetaNetX MNXR99205.
- ATP + CoA + octadecynoate -> AMP + PPi + Octadecynoyl-CoA in the cytosol. fatty-acid--CoA ligase (octadecynoate) (EC 6.2.1.3), encoded by NZ_CP016211_1_3178765_3177107 or NZ_CP016211_1_8035428_8036978.
- ATP + CoA + Fatty acid (Iso-C16:1) <-> H+ + AMP + PPi + Iso-C16:1 CoA in the cytosol. fatty-acid--CoA ligase (Iso-C16:1) (EC 6.2.1.3), encoded by NZ_CP016211_1_3178765_3177107 or NZ_CP016211_1_8035428_8036978.
- ATP + CoA + Fatty acid (Anteiso-C17:1) <-> H+ + AMP + PPi + Anteiso-C17:1 CoA in the cytosol. fatty-acid--CoA ligase (anteiso-C17:1) (EC 6.2.1.3), encoded by NZ_CP016211_1_3178765_3177107 or NZ_CP016211_1_8035428_8036978.
- ATP + CoA + Fatty acid (Iso-C17:1) <-> H+ + AMP + PPi + Iso-C17:1 CoA in the cytosol. fatty-acid--CoA ligase (Iso-C17:1) (EC 6.2.1.3), encoded by NZ_CP016211_1_3178765_3177107 or NZ_CP016211_1_8035428_8036978.
- ATP + CoA + fa1 -> AMP + PPi + Iso-C14:0 CoA in the cytosol. fatty-acid--CoA ligase (Iso-C14:0) (EC 6.2.1.3), encoded by NZ_CP016211_1_3178765_3177107 or NZ_CP016211_1_8035428_8036978.
- ATP + CoA + fa4 -> AMP + PPi + Anteiso-C15:0 CoA in the cytosol. fatty-acid--CoA ligase (anteiso-C15:0) (EC 6.2.1.3), encoded by NZ_CP016211_1_3178765_3177107 or NZ_CP016211_1_8035428_8036978.
- ATP + CoA + fa3 -> AMP + PPi + Iso-C15:0 CoA in the cytosol. fatty-acid--CoA ligase (Iso-C15:0) (EC 6.2.1.3), encoded by NZ_CP016211_1_3178765_3177107 or NZ_CP016211_1_8035428_8036978.
- ATP + CoA + fa6 -> AMP + PPi + Iso-C16:0 CoA in the cytosol. fatty-acid--CoA ligase (Iso-C16:0) (EC 6.2.1.3), encoded by NZ_CP016211_1_3178765_3177107 or NZ_CP016211_1_8035428_8036978.
- ATP + CoA + fa11 -> AMP + PPi + Iso-C17:0 CoA in the cytosol. fatty-acid--CoA ligase (Iso-C17:0) (EC 6.2.1.3), encoded by NZ_CP016211_1_3178765_3177107 or NZ_CP016211_1_8035428_8036978.
- H2O + Icosanoyl-CoA -> 2 H+ + CoA + Arachidic acid in the cytosol. Icosanoyl-CoA hydrolase (EC 3.1.2.2), no gene assigned. KEGG R08175; MetaNetX MNXR111749.
- H2O + Oleoyl-CoA -> H+ + CoA + Oleate in the cytosol. Oleoyl-CoA hydrolase (EC 3.1.2.2), no gene assigned. KEGG R08176; MetaNetX MNXR111750.
- ATP + CoA + Oleate -> H+ + AMP + PPi + cis-octadec-9-enoyl-coa in the cytosol. acyl coa transferase (c18:1(c9)) (EC 6.2.1.3), encoded by NZ_CP016211_1_3178765_3177107 or NZ_CP016211_1_8035428_8036978. MetaNetX MNXR122919.
- H2O + Linoleoyl-CoA -> 2 H+ + CoA + Linoleate in the cytosol. Linoleoyl-CoA hydrolase (EC 3.1.2.2), no gene assigned. KEGG R08177; MetaNetX MNXR99136.
- H2O + alpha-Linolenoyl-CoA -> 2 H+ + CoA + Linolenate in the cytosol. rxn11713 (EC 3.1.2.2), no gene assigned. KEGG R08178; MetaNetX MNXR99138.
- H2O + (5Z,8Z,11Z,14Z,17Z)-Icosapentaenoyl-CoA -> 2 H+ + CoA + Eicosapentaenoic acid in the cytosol. rxn11714 (EC 3.1.2.2), no gene assigned. KEGG R08179; MetaNetX MNXR111751.
- H2O + (4Z,7Z,10Z,13Z,16Z,19Z)-Docosahexaenoyl-CoA -> 2 H+ + CoA + Docosahexaenoic acid in the cytosol. rxn11715 (EC 3.1.2.2), no gene assigned. KEGG R08180; MetaNetX MNXR111752.
- H2O + gamma-Linolenoyl-CoA -> 2 H+ + CoA + Gamolenic acid in the cytosol. rxn11716 (EC 3.1.2.2), no gene assigned. KEGG R08181; MetaNetX MNXR111753.
- H2O + 8,11,14-Icosatrienoyl-CoA -> 2 H+ + CoA + 8,11,14-Icosatrienoate in the cytosol. rxn11717 (EC 3.1.2.2), no gene assigned. KEGG R08182; MetaNetX MNXR111754.
- H2O + Arachidonyl-CoA -> 2 H+ + CoA + Arachidonate in the cytosol. rxn11718 (EC 3.1.2.2), no gene assigned. KEGG R08183; MetaNetX MNXR111755.

Genes: NZ_CP016211_1_3178765_3177107, NZ_CP016211_1_8035428_8036978